Organism: Mucilaginibacter ginkgonis. Proteins placed by automatic annotation (unreviewed entries).

Member: N-acetylmuramic acid 6-phosphate etherase (EC 4.2.1.126). Genes: murQ (GO620_012695, A0A6I4INQ9)
  N-acetyl-D-muramate 6-phosphate + H2O = N-acetyl-D-glucosamine 6-phosphate + (R)-lactate [RHEA:26410]

Pathway: N-acetylmuramate degradation (amino-sugar metabolism) in Mucilaginibacter ginkgonis.
